Phosphatidylethanolamine biosynthesis in Penicillium steckii

Class: Phospholipid metabolism. Proteins placed by automatic annotation (unreviewed entries).

Sub-pathway: phosphatidylethanolamine from CDP-diacylglycerol
Step 1 of 2: CDP-diacylglycerol--serine O-phosphatidyltransferase (EC 2.7.8.8). Genes: PENSTE_c007G02287 (A0A1V6TER0)
  a CDP-1,2-diacyl-sn-glycerol + L-serine = a 1,2-diacyl-sn-glycero-3-phospho-L-serine + CMP + H(+) [RHEA:16913]
Step 2 of 2: phosphatidylserine decarboxylase (EC 4.1.1.65). Genes: PSD2 (PENSTE_c029G00866, A0A1V6SN36), PSD1 (PENSTE_c008G02752, A0A1V6TBV3)
  a 1,2-diacyl-sn-glycero-3-phospho-L-serine + H(+) = a 1,2-diacyl-sn-glycero-3-phosphoethanolamine + CO2 [RHEA:20828]

Not placed at a step:
Other members. Genes: PENSTE_c012G10270 (A0A1V6T4L3)
